# Viral life cycle - HIV-1 - Salinivibrio sp. YCSC6
KEGG pathway saly03250
Organism: Salinivibrio sp. YCSC6 (Prokaryotes > Bacteria > other Gammaproteobacteria > Salinivibrio)
Derived from the reference map by orthology, which does not show that the pathway is active here.
Class: Genetic Information Processing > Information processing in viruses

[Genes]
* E8E00_09940: peptidyl-prolyl cis-trans isomerase [K03767; EC 5.2.1.8]
